AGORA2 Mobiluncus mulieris ATCC 35239: Tyrosine metabolism
Organism: Mobiluncus mulieris ATCC 35239
3 reactions and 2 genes.
Reactions are grouped by the subsystem they have in other AGORA2 strains.

1. Arogenate dehydrogenase (NAD+), EC 1.3.1.43
   L-Arogenate + NAD+ <-> CO2 + NADH + L-tyrosine  (cytoplasm)
   Genes: HMPREF0580_RS06395

2. Arogenate dehydrogenase (NADP+), EC 1.3.1.78
   L-Arogenate + NADP+ <-> CO2 + NADPH + L-tyrosine  (cytoplasm)
   Genes: HMPREF0580_RS06395

3. Tyrosine Transaminase, EC 2.6.1.1, 2.6.1.5, 2.6.1.57, 2.6.1.9
   2-Oxoglutarate + L-tyrosine <-> 3-(4-hydroxyphenyl)pyruvate + L-glutamate  (cytoplasm)
   Genes: HMPREF0580_RS03760

Genes: HMPREF0580_RS06395, HMPREF0580_RS03760